MapMan bin: stress > abiotic > touch/wounding
Species: Physcomitrium patens
Database: MapMan bin assignment (MapMan 3, cosmoss V1.6)
Identifier: 20.2.4
Parent bin: stress > abiotic

Genes assigned to this bin (27):
- Pp1s101_178V6.1
- Pp1s122_6V6.1
- Pp1s133_33V6.1
- Pp1s156_113V6.1
- Pp1s192_59V6.1
- Pp1s192_59V6.2
- Pp1s194_9V6.1
- Pp1s195_4V6.1
- Pp1s21_347V6.1
- Pp1s21_347V6.2
- Pp1s21_347V6.3
- Pp1s308_25V6.1
- Pp1s34_58V6.1
- Pp1s377_28V6.1
- Pp1s37_78V6.1
- Pp1s39_386V6.1
- Pp1s65_132V6.1
- Pp1s65_132V6.2
- Pp1s65_132V6.3
- Pp1s65_132V6.4
- Pp1s84_134V6.1
- Pp1s84_134V6.2
- Pp1s84_134V6.3
- Pp1s84_134V6.4
- Pp1s84_134V6.5
- Pp1s84_134V6.6
- Pp1s9_361V6.1
